Tricarboxylic acid cycle in Chromobacterium violaceum ATCC 12472

Class: Carbohydrate metabolism. Proteins placed by automatic annotation (unreviewed entries).

Sub-pathway: isocitrate from oxaloacetate
Step 1 of 2: citrate synthase (unknown stereospecificity) (EC 2.3.3.16); citrate (Si)-synthase (EC 2.3.3.1). Genes: gtlA (CV_1070, Q7NZ52)
  oxaloacetate + acetyl-CoA + H2O = citrate + CoA + H(+) [RHEA:16845]
Step 1 of 2: citrate synthase (unknown stereospecificity) (EC 2.3.3.16); citrate (Si)-synthase (EC 2.3.3.1); 2-methylcitrate synthase (EC 2.3.3.5). Genes: prpC (CV_2056, Q7NWD4)
  oxaloacetate + acetyl-CoA + H2O = citrate + CoA + H(+) [RHEA:16845]
  propanoyl-CoA + oxaloacetate + H2O = (2S,3S)-2-methylcitrate + CoA + H(+) [RHEA:23780]
Step 2 of 2: aconitate hydratase (EC 4.2.1.3). Genes: acnA1 (CV_1121, Q7NZ01)
  citrate = D-threo-isocitrate [RHEA:10336]
Step 2 of 2: aconitate hydratase (EC 4.2.1.3); 2-methylisocitrate dehydratase (EC 4.2.1.99). Genes: acnB (CV_2470, Q7NV74)
  citrate = D-threo-isocitrate [RHEA:10336]
  (2S,3R)-3-hydroxybutane-1,2,3-tricarboxylate = 2-methyl-cis-aconitate + H2O [RHEA:17941]

Sub-pathway: succinate from succinyl-CoA (ligase route)
Step 1 of 1: succinate--CoA ligase (ADP-forming) (EC 6.2.1.5); succinate--CoA ligase (GDP-forming) (EC 6.2.1.4). Genes: sucD (CV_1076, Q7NZ46)
  succinate + ATP + CoA = succinyl-CoA + ADP + phosphate [RHEA:17661]
  GTP + succinate + CoA = succinyl-CoA + GDP + phosphate [RHEA:22120]

Sub-pathway: fumarate from succinate (eukaryal route)
Step 1 of 1: succinate dehydrogenase (EC 1.3.5.1). Genes: sdhA (CV_1067, Q7NZ55)
  a quinone + succinate = fumarate + a quinol [RHEA:40523]

Not placed at a step:
Other members. Genes: sdhD (CV_1066, Q7NZ56)
